A KEGG organism pathway
Organism: Brevibacillus agri (Prokaryotes > Bacteria > Bacilli > Brevibacillus)
Projected from a reference pathway through KEGG orthologs, so not all of it need apply to this organism.

Reaction sequence 1 (genes listed for only part of it):
1. GTP => Formamidopyrimidine nucleoside triphosphate. GTP + H2O <=> Formamidopyrimidine nucleoside triphosphate (R00428, EC 3.5.4.16). Catalysed by GTP cyclohydrolase IA: folE (BA6348_16810).
2. Formamidopyrimidine nucleoside triphosphate => 2,5-Diaminopyrimidine nucleoside triphosphate. Formamidopyrimidine nucleoside triphosphate + H2O <=> 2,5-Diaminopyrimidine nucleoside triphosphate + Formate (R05046, EC 3.5.4.16). Catalysed by GTP cyclohydrolase IA: folE.
3. 2,5-Diaminopyrimidine nucleoside triphosphate <=> 2,5-Diamino-6-(5'-triphosphoryl-3',4'-trihydroxy-2'-oxopentyl)-amino-4-oxopyrimidine (R05048, EC 3.5.4.16). Catalysed by GTP cyclohydrolase IA: folE.
4. 2,5-Diamino-6-(5'-triphosphoryl-3',4'-trihydroxy-2'-oxopentyl)-amino-4-oxopyrimidine => 7,8-Dihydroneopterin 3'-triphosphate. 7,8-Dihydroneopterin 3'-triphosphate + H2O <=> 2,5-Diamino-6-(5'-triphosphoryl-3',4'-trihydroxy-2'-oxopentyl)-amino-4-oxopyrimidine (R04639, EC 3.5.4.16). Catalysed by GTP cyclohydrolase IA: folE.
5. 7,8-Dihydroneopterin 3'-triphosphate => Dihydroneopterin phosphate. Reaction R04638. No gene is listed for this step.
6. Dihydroneopterin phosphate => 7,8-Dihydroneopterin. Reaction R04621. No gene is listed for this step.
  Alternative to steps 5-6: 7,8-Dihydroneopterin 3'-triphosphate => 7,8-Dihydroneopterin. 7,8-Dihydroneopterin 3'-triphosphate + 3 H2O <=> 7,8-Dihydroneopterin + 3 Orthophosphate (R04620, EC 3.1.3.1). Catalysed by alkaline phosphatase: BA6348_06300.
7. 7,8-Dihydroneopterin => 6-(Hydroxymethyl)-7,8-dihydropterin. 7,8-Dihydroneopterin <=> Glycolaldehyde + 6-(Hydroxymethyl)-7,8-dihydropterin (R03504, EC 4.1.2.25). Catalysed by 7,8-dihydroneopterin aldolase/epimerase/oxygenase: folB (BA6348_01770).
8. 6-(Hydroxymethyl)-7,8-dihydropterin => 6-Hydroxymethyl-7,8-dihydropterin diphosphate. ATP + 6-(Hydroxymethyl)-7,8-dihydropterin <=> AMP + 6-Hydroxymethyl-7,8-dihydropterin diphosphate (R03503, EC 2.7.6.3). Catalysed by 2-amino-4-hydroxy-6-hydroxymethyldihydropteridine diphosphokinase: folK (BA6348_01765).
9. From the product of step 7: 6-(Hydroxymethyl)-7,8-dihydropterin => Dihydropteroate. 6-(Hydroxymethyl)-7,8-dihydropterin + 4-Aminobenzoate <=> Dihydropteroate + H2O (R03066, EC 2.5.1.15). Catalysed by dihydropteroate synthase: folP (BA6348_01775).
10. From the product of step 8: 6-Hydroxymethyl-7,8-dihydropterin diphosphate => Dihydropteroate. 6-Hydroxymethyl-7,8-dihydropterin diphosphate + 4-Aminobenzoate <=> Diphosphate + Dihydropteroate (R03067, EC 2.5.1.15). Catalysed by dihydropteroate synthase: folP.
11. Dihydropteroate => Dihydrofolate. ATP + Dihydropteroate + L-Glutamate <=> ADP + Orthophosphate + Dihydrofolate (R02237, EC 6.3.2.12, 6.3.2.17). Catalysed by dihydrofolate synthase / folylpolyglutamate synthase: BA6348_19845.
12. Dihydrofolate <=> Tetrahydrofolate. Tetrahydrofolate + NAD+ <=> Dihydrofolate + NADH + H+ (R00936, EC 1.5.1.3). Catalysed by dihydrofolate reductase: BA6348_09180. Alternatively: Tetrahydrofolate + NADP+ <=> Dihydrofolate + NADPH + H+ (R00939, EC 1.5.1.3). Catalysed by dihydrofolate reductase: BA6348_09180.

Reaction sequence 2:
1. GTP => Formamidopyrimidine nucleoside triphosphate. Reaction R00428 (folE), as in step 1 of reaction sequence 1.
2. Formamidopyrimidine nucleoside triphosphate => 2,5-Diaminopyrimidine nucleoside triphosphate. Reaction R05046 (folE), as in step 2 of reaction sequence 1.
3. 2,5-Diaminopyrimidine nucleoside triphosphate => 2,5-Diamino-6-(5'-triphosphoryl-3',4'-trihydroxy-2'-oxopentyl)-amino-4-oxopyrimidine. Reaction R05048 (folE), as in step 3 of reaction sequence 1.
4. 2,5-Diamino-6-(5'-triphosphoryl-3',4'-trihydroxy-2'-oxopentyl)-amino-4-oxopyrimidine => 7,8-Dihydroneopterin 3'-triphosphate. Reaction R04639 (folE), as in step 4 of reaction sequence 1.
5. 7,8-Dihydroneopterin 3'-triphosphate => 6-Carboxy-5,6,7,8-tetrahydropterin. 7,8-Dihydroneopterin 3'-triphosphate + H2O <=> 6-Carboxy-5,6,7,8-tetrahydropterin + Acetaldehyde + Triphosphate (R09959, EC 4.1.2.50). Catalysed by 6-pyruvoyltetrahydropterin/6-carboxytetrahydropterin synthase: queD (BA6348_08585).
6. 6-Carboxy-5,6,7,8-tetrahydropterin => 7-Carboxy-7-carbaguanine. 6-Carboxy-5,6,7,8-tetrahydropterin <=> 7-Carboxy-7-carbaguanine + Ammonia (R10002, EC 4.3.99.3). Catalysed by 7-carboxy-7-deazaguanine synthase: queE (BA6348_08580).
7. 7-Carboxy-7-carbaguanine => 7-Cyano-7-carbaguanine. 2 ATP + Ammonia + 7-Carboxy-7-carbaguanine <=> 2 AMP + 2 Diphosphate + 7-Cyano-7-carbaguanine (R09978, EC 6.3.4.20). Catalysed by 7-cyano-7-deazaguanine synthase: queC (BA6348_08590).
8. 7-Cyano-7-carbaguanine => 7-Aminomethyl-7-carbaguanine. 7-Aminomethyl-7-carbaguanine + 2 NADP+ <=> 7-Cyano-7-carbaguanine + 2 NADPH + 2 H+ (R07605, EC 1.7.1.13). Catalysed by 7-cyano-7-deazaguanine reductase: BA6348_08575.

Reaction sequence 3:
1. GTP => (8S)-3',8-Cyclo-7,8-dihydroguanosine 5'-triphosphate. GTP + S-Adenosyl-L-methionine + Reduced acceptor <=> (8S)-3',8-Cyclo-7,8-dihydroguanosine 5'-triphosphate + 5'-Deoxyadenosine + L-Methionine + Acceptor (R09394, EC 4.1.99.22). Catalysed by GTP 3',8-cyclase: BA6348_18175, moaA (BA6348_20885).
2. (8S)-3',8-Cyclo-7,8-dihydroguanosine 5'-triphosphate => Precursor Z. (8S)-3',8-Cyclo-7,8-dihydroguanosine 5'-triphosphate + H2O <=> Precursor Z + Diphosphate (R11372, EC 4.6.1.17). Catalysed by cyclic pyranopterin monophosphate synthase: moaC (BA6348_09965).
3. Precursor Z => Molybdopterin. Precursor Z + 2 Thiocarboxy-[sulfur-carrier protein] <=> Molybdopterin + 2 Sulfur-carrier protein (R09395, EC 2.8.1.12). Catalysed by MoaE-MoaD fusion protein: BA6348_09945.
4. Molybdopterin => Adenylated molybdopterin. ATP + Molybdopterin <=> Diphosphate + Adenylated molybdopterin (R09726, EC 2.7.7.75). Catalysed by molybdopterin adenylyltransferase: BA6348_20820; molybdopterin adenylyltransferase: BA6348_26095.
5. Adenylated molybdopterin => Molybdoenzyme molybdenum cofactor. Adenylated molybdopterin + Molybdate <=> Molybdoenzyme molybdenum cofactor + AMP + H2O (R09735, EC 2.10.1.1). Catalysed by molybdopterin molybdotransferase: BA6348_22975, BA6348_18170.

Further reactions:
  GTP => 2,5-Diamino-6-(5-phospho-D-ribosylamino)pyrimidin-4(3H)-one. GTP + 4 H2O <=> Formate + 2,5-Diamino-6-(5-phospho-D-ribosylamino)pyrimidin-4(3H)-one + 2 Orthophosphate (R00425, EC 3.5.4.25). Catalysed by 3,4-dihydroxy 2-butanone 4-phosphate synthase / GTP cyclohydrolase II: BA6348_07385.
  7,8-Dihydroneopterin 3'-triphosphate => 6-Pyruvoyltetrahydropterin. 7,8-Dihydroneopterin 3'-triphosphate <=> 6-Pyruvoyltetrahydropterin + Triphosphate (R04286, EC 4.2.3.12). Catalysed by 6-pyruvoyltetrahydropterin/6-carboxytetrahydropterin synthase: queD.
  7,8-Dihydroneopterin => 7,8-Dihydroxanthopterin. 7,8-Dihydroneopterin + Oxygen <=> 7,8-Dihydroxanthopterin + Formate + Glycolaldehyde (R11037, EC 1.13.11.81). Catalysed by 7,8-dihydroneopterin aldolase/epimerase/oxygenase: folB.
  7,8-Dihydroneopterin <=> 7,8-Dihydromonapterin (R11073, EC 5.1.99.8). Catalysed by 7,8-dihydroneopterin aldolase/epimerase/oxygenase: folB.
  Dihydrofolate <=> Folate. Dihydrofolate + NAD+ <=> Folate + NADH + H+ (R02235, EC 1.5.1.3). Catalysed by dihydrofolate reductase: BA6348_09180.
  Folate => Tetrahydrofolate. Tetrahydrofolate + 2 NAD+ <=> Folate + 2 NADH + 2 H+ (R00937, EC 1.5.1.3). Catalysed by dihydrofolate reductase: BA6348_09180.
  Tetrahydrofolate <=> THF-L-glutamate. ATP + Tetrahydrofolate + L-Glutamate <=> ADP + Orthophosphate + THF-L-glutamate (R00942, EC 6.3.2.17). Catalysed by dihydrofolate synthase / folylpolyglutamate synthase: BA6348_19845.
  Folate => Tetrahydrofolate. Tetrahydrofolate + 2 NADP+ <=> Folate + 2 NADPH + 2 H+ (R00940, EC 1.5.1.3). Catalysed by dihydrofolate reductase: BA6348_09180.
  Dihydrofolate <=> Folate. Dihydrofolate + NADP+ <=> Folate + NADPH + H+ (R02236, EC 1.5.1.3). Catalysed by dihydrofolate reductase: BA6348_09180.
  4a-Hydroxytetrahydrobiopterin => Dihydrobiopterin. 4a-Hydroxytetrahydrobiopterin <=> Dihydrobiopterin + H2O (R04734, EC 4.2.1.96). Catalysed by 4a-hydroxytetrahydrobiopterin dehydratase: BA6348_18430.
  7,8-Dihydrobiopterin => Tetrahydrobiopterin. Tetrahydrobiopterin + NADP+ <=> 7,8-Dihydrobiopterin + NADPH + H+ (R11765, EC 1.5.1.3). Catalysed by dihydrofolate reductase: BA6348_09180.
  Molybdoenzyme molybdenum cofactor => Guanylyl molybdenum cofactor. Molybdoenzyme molybdenum cofactor + GTP <=> Guanylyl molybdenum cofactor + Diphosphate (R11581, EC 2.7.7.77). Catalysed by molybdenum cofactor guanylyltransferase: BA6348_23000.
  4-Amino-4-deoxychorismate => 4-Aminobenzoate. 4-Amino-4-deoxychorismate <=> 4-Aminobenzoate + Pyruvate (R05553, EC 4.1.3.38). Catalysed by 4-amino-4-deoxychorismate lyase: BA6348_01780.
  Chorismate => 4-Amino-4-deoxychorismate. Chorismate + 2 L-Glutamine + H2O <=> 4-Amino-4-deoxychorismate + 2 L-Glutamate + Ammonia (R12939, EC 2.6.1.123). Catalysed by 4-amino-4-deoxychorismate synthase (2-amino-4-deoxychorismate-forming) component II: BA6348_01860; 4-amino-4-deoxychorismate synthase (2-amino-4-deoxychorismate-forming) component I: trpE (BA6348_01865).
  THF-polyglutamate <=> THF-polyglutamate. ATP + THF-polyglutamate(n) + L-Glutamate <=> ADP + Orthophosphate + THF-polyglutamate(n+1) (R04241, EC 6.3.2.17). Catalysed by dihydrofolate synthase / folylpolyglutamate synthase: BA6348_19845.

Compounds on the reference map, across all species:
GTP; Tetrahydrofolate; 5-Phospho-alpha-D-ribose 1-diphosphate; 4-Hydroxybenzoate; Chorismate; Glycolaldehyde; Dihydrobiopterin; Tetrahydrobiopterin; Dihydrofolate; Folate; 4-Aminobenzoate; Sepiapterin; Dihydropteroate; 5,6,7,8-Tetrahydromethanopterin; 6-(Hydroxymethyl)-7,8-dihydropterin; 2,5-Diamino-6-(5-phospho-D-ribosylamino)pyrimidin-4(3H)-one; Pyrimidodiazepine; 7,8-Dihydrobiopterin; THF-polyglutamate; 6-Pyruvoyltetrahydropterin; 6-Lactoyl-5,6,7,8-tetrahydropterin; 6-Hydroxymethyl-7,8-dihydropterin diphosphate; 7,8-Dihydroneopterin; 7,8-Dihydroneopterin 3'-triphosphate; Formamidopyrimidine nucleoside triphosphate; 2,5-Diaminopyrimidine nucleoside triphosphate; Molybdopterin; Dihydroneopterin phosphate; Neopterin; 7,8-Dihydromethanopterin; 2,5-Diamino-6-(5'-triphosphoryl-3',4'-trihydroxy-2'-oxopentyl)-amino-4-oxopyrimidine; Biopterin; THF-L-glutamate; 4-Amino-4-deoxychorismate; 4a-Hydroxytetrahydrobiopterin; 7-Cyano-7-carbaguanine; 7-Aminomethyl-7-carbaguanine; Molybdoenzyme molybdenum cofactor; Precursor Z; Tetrahydrosarcinapterin; Adenylated molybdopterin; Guanylyl molybdenum cofactor; 6-Carboxy-5,6,7,8-tetrahydropterin; 7-Carboxy-7-carbaguanine; L-threo-Tetrahydrobiopterin; 4-(beta-D-Ribofuranosyl)aniline 5'-phosphate; N-[(7,8-Dihydropterin-6-yl)methyl]-4-(beta-D-ribofuranosyl)aniline 5'-phosphate; 7,8-Dihydroneopterin 2'-phosphate; 7,8-Dihydroneopterin 2',3'-cyclic phosphate; 5,6,7,8-Tetrahydromonapterin; 7,8-Dihydromonapterin; 7,8-Dihydroxanthopterin; 7,8-Dihydromonapterin 3'-triphosphate; 4-(beta-D-Ribofuranosyl)phenol 5'-phosphate; (8S)-3',8-Cyclo-7,8-dihydroguanosine 5'-triphosphate; Cytidylyl molybdenum cofactor; Thio-molybdenum cofactor; 6-(1'-Hydroxy-2'-oxopropyl)-tetrahydropterin

This pathway is Folate biosynthesis - Brevibacillus agri.
KEGG pathway bagr00790
Class: Metabolism > Metabolism of cofactors and vitamins

Modules complete in this genome:
  Tetrahydrofolate biosynthesis, GTP => THF (M00126)
  Molybdenum cofactor biosynthesis, GTP => molybdenum cofactor (M00880)
  PreQ1 biosynthesis, GTP => 7-Aminomethyl-7-deazaguanine (M00988)

Related pathways:
  Purine metabolism; Benzoate degradation; Phenylalanine, tyrosine and tryptophan biosynthesis; One carbon pool by folate; Methane metabolism
